A KEGG organism pathway
Organism: Pyrodictium abyssi (Prokaryotes > Archaea > Thermoproteota > Pyrodictium)
Derived from the reference map by orthology, which does not show that the pathway is active here.

## Reactions
- Propanoyl-CoA <=> Propionyladenylate. Propionyladenylate + CoA <=> AMP + Propanoyl-CoA (R00926, EC 6.2.1.1). Catalysed by acetyl-CoA synthetase: acs (PABY_00920).
- Propionyladenylate <=> Propanoate. ATP + Propanoate <=> Diphosphate + Propionyladenylate (R01354, EC 6.2.1.1). Catalysed by acetyl-CoA synthetase: acs.
- Propanoate <=> Propanoyl-CoA. ATP + Propanoate + CoA <=> ADP + Orthophosphate + Propanoyl-CoA (R00920, EC 6.2.1.13). Catalysed by acetate---CoA ligase (ADP-forming) subunit alpha: PABY_19180; acetate---CoA ligase (ADP-forming) subunit beta: PABY_04660.
- Propanoyl-CoA => 2-Oxobutanoate. 2 Oxidized ferredoxin + 2-Oxobutanoate + CoA <=> 2 Reduced ferredoxin + Propanoyl-CoA + CO2 + 2 H+ (R01199, EC 1.2.7.1). Catalysed by pyruvate ferredoxin oxidoreductase alpha subunit: PABY_00150, PABY_14120; pyruvate ferredoxin oxidoreductase beta subunit: PABY_00140, porB (PABY_14130); pyruvate ferredoxin oxidoreductase delta subunit: PABY_00160, PABY_14110; pyruvate ferredoxin oxidoreductase gamma subunit: PABY_14100; 2-oxoisovalerate/pyruvate ferredoxin oxidoreductase gamma subunit: PABY_00170.
- Enzyme N6-(dihydrolipoyl)lysine => Enzyme N6-(lipoyl)lysine. Enzyme N6-(dihydrolipoyl)lysine + NAD+ <=> Enzyme N6-(lipoyl)lysine + NADH + H+ (R07618, EC 1.8.1.4). Catalysed by dihydrolipoyl dehydrogenase: lpdA (PABY_07530).
- beta-Alanine <=> 3-Oxopropanoate. beta-Alanine + 2-Oxoglutarate <=> 3-Oxopropanoate + L-Glutamate (R00908, EC 2.6.1.19). Catalysed by 4-aminobutyrate aminotransferase: PABY_16040.
- Acetyl-CoA => Malonyl-CoA. ATP + Acetyl-CoA + HCO3- <=> ADP + Orthophosphate + Malonyl-CoA (R00742, EC 6.4.1.2). Catalysed by acetyl-CoA carboxylase, biotin carboxylase subunit: PABY_10840.
- Succinate <=> Succinyl-CoA. ATP + Succinate + CoA <=> ADP + Orthophosphate + Succinyl-CoA (R00405, EC 6.2.1.5). Catalysed by succinyl-CoA synthetase alpha subunit: sucD (PABY_06670); succinyl-CoA synthetase beta subunit: sucC (PABY_06660).

## Compounds on the reference map, across all species
Acetyl-CoA; Oxaloacetate; Succinate; Thiamin diphosphate; Malonyl-CoA; Succinyl-CoA; beta-Alanine; Propanoyl-CoA; 2-Oxobutanoate; Glycerone phosphate; Propanoate; (S)-Lactate; 3-Oxopropanoate; (S)-Lactaldehyde; Propanal; Acrylic acid; Methylglyoxal; Propane-1,2-diol; (S)-Methylmalonyl-CoA; Propynoate; Lactoyl-CoA; Propenoyl-CoA; 3-Hydroxypropanoate; (R)-Methylmalonyl-CoA; Methylmalonate; 2-Methylcitrate; beta-Alanyl-CoA; Propanoyl phosphate; (Z)-But-2-ene-1,2,3-tricarboxylate; (2S,3R)-3-Hydroxybutane-1,2,3-tricarboxylate; Hydroxyacetone; 3-Hydroxypropionyl-CoA; Propane-1-ol; Propionyladenylate; 2-Hydroxybutanoic acid; 3-Oxopropionyl-CoA; (S)-Methylmalonate semialdehyde; Enzyme N6-(lipoyl)lysine; Enzyme N6-(dihydrolipoyl)lysine; 2-(alpha-Hydroxypropyl)thiamine diphosphate; Enzyme N6-(S-propyldihydrolipoyl)lysine; 2-Methyl-trans-aconitate

Name of this pathway: Propanoate metabolism - Pyrodictium abyssi
KEGG pathway pabi00640
Class: Metabolism > Carbohydrate metabolism

## Related pathways
- Glycolysis / Gluconeogenesis; Citrate cycle (TCA cycle); Glycine, serine and threonine metabolism; Cysteine and methionine metabolism; Valine, leucine and isoleucine degradation; beta-Alanine metabolism; Pyruvate metabolism; C5-Branched dibasic acid metabolism; Pantothenate and CoA biosynthesis
